One subsystem of EMBL GEMs Oscillibacter valericigenes Sjm18 20, a genome-scale metabolic model of Oscillibacter valericigenes Sjm18 20: 72 reactions and 69 genes.
The model file names no subsystems; reactions are grouped by the subsystem or pathway that their identifiers have in BiGG, VMH, KEGG or MetaCyc, so a group may be only a fragment of its pathway.

1. 2-dehydro-D-gluconate reductase (NADH)
   H+ + Nicotinamide adenine dinucleotide - reduced + 2-Dehydro-D-gluconate → D-Gluconate + Nicotinamide adenine dinucleotide  (cytosol)
   Genes: WP_014119916.1

2. 5-dehydro-D-gluconate reductase, EC 1.1.1.69
   5-Dehydro-D-gluconate + H+ + Nicotinamide adenine dinucleotide phosphate - reduced ⇌ D-Gluconate + Nicotinamide adenine dinucleotide phosphate  (cytosol)
   Genes: WP_041615039.1

3. 2-dehydro-D-gluconate reductase (NADPH), EC 1.1.1.215
   H+ + Nicotinamide adenine dinucleotide phosphate - reduced + 2-Dehydro-D-gluconate → D-Gluconate + Nicotinamide adenine dinucleotide phosphate  (cytosol)
   Genes: WP_014119916.1

4. 2hh24dd hydratase
   H2O + 2-Hydroxyhepta-2-4-dienedioate → 2,4-Dihydroxyhept-2-enedioate  (cytosol)

5. 2,4-dihydroxyhept-2-ene-1,7-dioic acid aldolase, EC 4.1.2.52
   2,4-Dihydroxyhept-2-enedioate → Pyruvate + Succinic semialdehyde  (cytosol)
   Genes: WP_014119697.1 or (WP_014119165.1 and WP_014119697.1)

6. Methylisocitrate lyase, EC 4.1.3.30
   Methylisocitrate ⇌ Pyruvate + Succinate  (cytosol)

7. 3-oxoacid CoA-transferase (Succinyl-CoA: 3-methylbutanoate)
   Succinyl-CoA + 3-Methylbutanoic acid ⇌ Succinate + Isovaleryl-CoA  (cytosol)
   Genes: WP_014116002.1 or WP_014119806.1

8. 4-methyl-2-oxopentaoate dehydrogenase (ferredoxin)
   4-Methyl-2-oxopentanoate + Coenzyme A + Ferredoxin (oxidized form 4:2) ⇌ CO2 + H+ + Isovaleryl-CoA + Ferredoxin (reduced form 4:2)  (cytosol)

9. Propanoyl-CoA: succinate CoA-transferase, EC 2.8.3.1
   Propanoyl-CoA + Succinate → Propionate (n-C3:0) + Succinyl-CoA  (cytosol)
   Genes: WP_014118199.1

10. Acetate-CoA ligase (ADP-forming), EC 6.2.1.13
   ATP + Coenzyme A + Propionate (n-C3:0) → ADP + Phosphate + Propanoyl-CoA  (cytosol)

11. 2-methylcitrate synthase, EC 2.3.3.5
   H2O + Oxaloacetate + Propanoyl-CoA → 2-Methylcitrate + Coenzyme A + H+  (cytosol)
   Genes: WP_014118746.1

12. Phosphate acetyltransferase, EC 2.3.1.8
   Phosphate + Propanoyl-CoA → Coenzyme A + Propanoyl phosphate  (cytosol)
   Genes: WP_014116044.1

13. Propionate kinase, EC 2.7.2.15
   ADP + Propanoyl phosphate ⇌ ATP + Propionate (n-C3:0)  (cytosol)
   Genes: WP_014119210.1

14. Alcohol dehydrogenase (methanol), EC 1.1.1.244
   Methanol + Nicotinamide adenine dinucleotide ⇌ Formaldehyde + H+ + Nicotinamide adenine dinucleotide - reduced  (cytosol)
   Genes: WP_014119269.1

15. Alcohol dehydrogenase (glycerol), EC 1.1.1.72
   D-Glyceraldehyde + H+ + Nicotinamide adenine dinucleotide - reduced ⇌ Glycerol + Nicotinamide adenine dinucleotide  (cytosol)

16. Glycerol kinase, EC 2.7.1.30
   ATP + Glycerol → ADP + Glycerol 3-phosphate + H+  (cytosol)
   Genes: WP_014116588.1 or WP_014116589.1 or WP_014117272.1

17. Glycerol-3-phosphate dehydrogenase (NADP), EC 1.1.1.94
   Glycerol 3-phosphate + Nicotinamide adenine dinucleotide phosphate ⇌ Dihydroxyacetone phosphate + H+ + Nicotinamide adenine dinucleotide phosphate - reduced  (cytosol)
   Genes: WP_041615700.1

18. Alcohol dehydrogenase (butanol), EC 1.1.1, 1.1.1.-
   Nicotinamide adenine dinucleotide + Butanol ⇌ Butanal + H+ + Nicotinamide adenine dinucleotide - reduced  (cytosol)
   Genes: WP_014117529.1 or WP_014119269.1

19. N-acetyl-D-mannosamine kinase, EC 2.7.1.60
   N-Acetyl-D-mannosamine + ATP → N-Acetyl-D-mannosamine 6-phosphate + ADP + H+  (cytosol)
   Genes: WP_014117938.1

20. N-acetylmannosamine 6-phosphate epimerase, EC 5.1.3.9
   N-Acetyl-D-mannosamine 6-phosphate ⇌ N-Acetyl-D-glucosamine 6-phosphate  (cytosol)

21. N-acetylglucosamine-6-phosphate deacetylase, EC 3.5.1.25
   N-Acetyl-D-glucosamine 6-phosphate + H2O → Acetate + D-Glucosamine 6-phosphate  (cytosol)
   Genes: WP_014120127.1

22. Glucosamine-6-phosphate deaminase, EC 3.5.99.6
   D-Glucosamine 6-phosphate + H2O → D-Fructose 6-phosphate + Ammonium  (cytosol)
   Genes: WP_014116115.1

23. L-fucose isomerase, EC 5.3.1.3
   D Arabinose ⇌ D-Ribulose  (cytosol)
   Genes: WP_014120362.1

24. L-arabinose isomerase, EC 5.3.1.4
   L-Arabinose ⇌ L-Ribulose  (cytosol)
   Genes: WP_014117074.1

25. L-ribulokinase (L-ribulose), EC 2.7.1.16
   ATP + L-Ribulose → ADP + H+ + L-Ribulose 5-phosphate  (cytosol)
   Genes: WP_014117073.1 or WP_014117078.1

26. L-ribulose-phosphate 4-epimerase, EC 5.1.3.4
   L-Ribulose 5-phosphate ⇌ D-Xylulose 5-phosphate  (cytosol)
   Genes: WP_014117075.1

27. Arginine deiminase, EC 3.5.3.6
   L-Arginine + H2O → L-Citrulline + Ammonium  (cytosol)
   Genes: WP_014119813.1

28. 3,5-cyclic-nucleotide phosphodiesterase
   H2O + Cyclic diguanosine monophosphate → H+ + 5-Phosphoguanylyl(3->5)guanosine  (cytosol)
   Genes: WP_014116471.1 or WP_014116622.1 or WP_014116629.1 or WP_014116944.1 or WP_014117010.1 or WP_014117383.1 or WP_014117479.1 or WP_014119710.1 or WP_014119809.1

29. Cytidine hydrolase, EC 3.2.2.8
   Cytidine + H2O → Cytosine + D-Ribose  (cytosol)
   Genes: WP_014117048.1

30. Ribokinase, EC 2.7.1.15
   ATP + D-Ribose → ADP + H+ + Alpha-D-Ribose 5-phosphate  (cytosol)
   Genes: WP_014116116.1 or WP_014116912.1 or WP_014117043.1 or WP_014118538.1

31. 2-dehydro-3-deoxygluconokinase, EC 2.7.1.45
   2-Dehydro-3-deoxy-D-gluconate + ATP → 2-Dehydro-3-deoxy-D-gluconate 6-phosphate + ADP + H+  (cytosol)
   Genes: WP_014117032.1

32. Deoxyribokinase, EC 2.7.1.15
   ATP + Deoxyribose → 2-Deoxy-D-ribose 5-phosphate + ADP + H+  (cytosol)
   Genes: WP_014116116.1 or WP_014118538.1

33. Deoxyribose-phosphate aldolase, EC 4.1.2.4
   2-Deoxy-D-ribose 5-phosphate → Acetaldehyde + Glyceraldehyde 3-phosphate  (cytosol)
   Genes: WP_014119393.1

34. Formyl-CoA Transferase, EC 2.8.3.16
   Formyl-CoA + Oxalate ⇌ Formate + Oxalyl-CoA  (cytosol)
   Genes: WP_014118277.1

35. Galactarate dehydratase, EC 4.2.1.42
   D-Galactarate → 5-Dehydro-4-deoxy-D-glucarate + H2O  (cytosol)

36. 5-dehydro-4-deoxyglucarate aldolase, EC 4.1.2.20
   5-Dehydro-4-deoxy-D-glucarate → 2-Hydroxy-3-oxopropanoate + Pyruvate  (cytosol)
   Genes: WP_014119165.1

37. Hydroxypyruvate isomerase, EC 5.3.1.22
   Hydroxypyruvate ⇌ 2-Hydroxy-3-oxopropanoate  (cytosol)

38. Aldose-1-epimerase, EC 5.1.3.3
   Beta D-Galactose → D-Galactose  (periplasm)
   Genes: WP_014117354.1

39. A-galactosidase (melibiose), EC 3.2.1.22
   H2O + Melibiose → D-Galactose + D-Glucose  (cytosol)
   Genes: WP_014120403.1

40. Galactokinase, EC 2.7.1.6
   ATP + D-Galactose ⇌ ADP + Alpha-D-Galactose 1-phosphate + H+  (cytosol)

41. 3-hydroxyadipyl-CoA dehydrogenase (NAD+), EC 1.1.1.35
   (3S)-3-Hydroxyadipyl-CoA + Nicotinamide adenine dinucleotide ⇌ H+ + Nicotinamide adenine dinucleotide - reduced + 3-Oxoadipyl-CoA  (cytosol)
   Genes: WP_014116491.1 or WP_014118274.1

42. Hexokinase (D-fructose:ATP), EC 2.7.1.4
   ATP + D-Fructose → ADP + D-Fructose 6-phosphate + H+  (cytosol)
   Genes: WP_014118757.1

43. Hydroxypyruvate reductase (NADH), EC 1.1.1.81
   H+ + Hydroxypyruvate + Nicotinamide adenine dinucleotide - reduced → (R)-Glycerate + Nicotinamide adenine dinucleotide  (cytosol)
   Genes: WP_014116569.1 or WP_014117038.1 or WP_014119916.1 or WP_014120285.1 or WP_083855471.1

44. Hydroxypyruvate reductase (NADPH), EC 1.1.1.81
   H+ + Hydroxypyruvate + Nicotinamide adenine dinucleotide phosphate - reduced → (R)-Glycerate + Nicotinamide adenine dinucleotide phosphate  (cytosol)
   Genes: WP_014119916.1

45. Lactaldehyde dehydrogenase, EC 1.2.1.22
   H2O + L-Lactaldehyde + Nicotinamide adenine dinucleotide → 2 H+ + L-Lactate + Nicotinamide adenine dinucleotide - reduced  (cytosol)
   Genes: WP_014117529.1

46. Lacaldehyde reductase (S-propane-1,2-diol forming), EC 1.1.1.77
   H+ + L-Lactaldehyde + Nicotinamide adenine dinucleotide - reduced ⇌ (S)-Propane-1,2-diol + Nicotinamide adenine dinucleotide  (cytosol)
   Genes: WP_014119269.1

47. Maltose trehalose isomerase, EC 5.4.99.16
   Trehalose ⇌ Maltose  (cytosol)

48. Amylomaltase (maltotriose), EC 2.4.1.25
   Maltose + Maltotriose → D-Glucose + Maltotetraose  (cytosol)
   Genes: WP_014119550.1

49. Amylomaltase (maltotetraose), EC 2.4.1.25
   Maltose + Maltotetraose → D-Glucose + Maltopentaose  (cytosol)
   Genes: WP_014119550.1

50. Amylomaltase (maltopentaose), EC 2.4.1.25
   Maltose + Maltopentaose → D-Glucose + Maltohexaose  (cytosol)
   Genes: WP_014119550.1

51. Amylomaltase (maltohexaose), EC 2.4.1.25
   Maltose + Maltohexaose → D-Glucose + Maltoheptaose  (cytosol)
   Genes: WP_014119550.1

52. Maltodextrin glucosidase (maltoheptaose), EC 3.2.1.20
   H2O + Maltoheptaose → D-Glucose + Maltohexaose  (cytosol)
   Genes: WP_014120403.1

53. Maltodextrin glucosidase (maltohexaose), EC 3.2.1.20
   H2O + Maltohexaose → D-Glucose + Maltopentaose  (cytosol)
   Genes: WP_014120403.1

54. Maltodextrin glucosidase (maltopentaose), EC 3.2.1.74
   H2O + Maltopentaose → D-Glucose + Maltotetraose  (cytosol)
   Genes: WP_014120403.1

55. Maltodextrin glucosidase (maltotetraose)
   H2O + Maltotetraose → D-Glucose + Maltotriose  (cytosol)
   Genes: WP_014120403.1

56. Maltodextrin glucosidase (maltotriose), EC 3.2.1.20
   H2O + Maltotriose → D-Glucose + Maltose  (cytosol)
   Genes: WP_014120403.1

57. Maltodextrin phosphorylase (maltopentaose), EC 2.4.1.1
   Maltopentaose + Phosphate ⇌ D-Glucose 1-phosphate + Maltotetraose  (cytosol)
   Genes: WP_014119402.1

58. Maltodextrin phosphorylase (maltohexaose), EC 2.4.1.1
   Maltohexaose + Phosphate ⇌ D-Glucose 1-phosphate + Maltopentaose  (cytosol)
   Genes: WP_014119402.1

59. Maltodextrin phosphorylase (maltoheptaose), EC 2.4.1.1
   Maltoheptaose + Phosphate ⇌ D-Glucose 1-phosphate + Maltohexaose  (cytosol)
   Genes: WP_014119402.1

60. Phosphoglucomutase, EC 5.4.2.5
   D-Glucose 1-phosphate ⇌ D-Glucose 6-phosphate  (cytosol)
   Genes: WP_014116162.1 or WP_014116200.1 or WP_014118069.1 or WP_014118924.1

61. Alpha,alpha-trehalose-phosphate synthase (UDP-forming), EC 2.4.1.15
   D-Glucose 6-phosphate + UDPglucose → H+ + Alpha,alpha'-Trehalose 6-phosphate + UDP  (cytosol)

62. 2-Oxobutanoate formate lyase, EC 2.3.1.54
   2-Oxobutanoate + Coenzyme A → Formate + Propanoyl-CoA  (cytosol)
   Genes: (WP_014117620.1 and WP_014117621.1) or (WP_014119884.1 and WP_014119885.1)

63. Phenylacetate-CoA ligase, EC 6.2.1.30
   ATP + Coenzyme A + Phenylacetic acid → AMP + Phenylacetyl-CoA + Diphosphate  (cytosol)
   Genes: WP_014120138.1

64. Phosphoglycolate phosphatase, EC 3.1.3.18
   2-Phosphoglycolate + H2O → Glycolate + Phosphate  (cytosol)
   Genes: WP_014116212.1 or WP_014117982.1 or WP_014119198.1 or WP_014119822.1

65. Glycolate oxidase
   2-Demethylmenaquinone 8 + Glycolate → 2-Demethylmenaquinol 8 + Glyoxylate  (cytosol)

66. Phosphomannomutase, EC 5.4.2.8
   D-Mannose 1-phosphate ⇌ D-Mannose 6-phosphate  (cytosol)
   Genes: WP_014117712.1

67. UDPglucose 4-epimerase, EC 5.1.3.2
   UDPglucose ⇌ UDPgalactose  (cytosol)

68. Uridine hydrolase, EC 3.2.2.3
   H2O + Uridine → D-Ribose + Uracil  (cytosol)
   Genes: WP_014117048.1

69. Xylose isomerase, EC 5.3.1.5
   D-Xylose ⇌ D-Xylulose  (cytosol)

70. Xylulokinase, EC 2.7.1.17
   ATP + D-Xylulose → ADP + H+ + D-Xylulose 5-phosphate  (cytosol)
   Genes: WP_014117009.1 or WP_014117078.1 or WP_041615847.1

71. L-xylulokinase, EC 2.7.1.53
   ATP + L-Xylulose → ADP + H+ + L-Xylulose 5-phosphate  (cytosol)

72. L-xylulose 5-phosphate 3-epimerase, EC 5.1.3.22
   L-Xylulose 5-phosphate → L-Ribulose 5-phosphate  (cytosol)
   Genes: WP_014117075.1

Genes: WP_014119916.1, WP_041615039.1, WP_014120127.1, WP_014119269.1, WP_014117529.1, WP_014119550.1, WP_014117938.1, WP_014120362.1, WP_014117074.1, WP_014119813.1, WP_014116471.1, WP_014116622.1, WP_014116629.1, WP_014116944.1, WP_014117010.1, WP_014117383.1, WP_014117479.1, WP_014119710.1, WP_014119809.1, WP_014117048.1, WP_014117032.1, WP_014119697.1, WP_014119165.1, WP_014116116.1, WP_014118538.1, WP_014119393.1, WP_014118277.1, WP_041615700.1, WP_014116115.1, WP_014117354.1, WP_014120403.1, WP_014116588.1, WP_014116589.1, WP_014117272.1, WP_014116491.1, WP_014118274.1, WP_014118757.1, WP_014116569.1, WP_014117038.1, WP_014120285.1, WP_083855471.1, WP_014118746.1, WP_014119402.1, WP_014117620.1, WP_014117621.1, WP_014119884.1, WP_014119885.1, WP_014116002.1, WP_014119806.1, WP_014120138.1, WP_014116212.1, WP_014117982.1, WP_014119198.1, WP_014119822.1, WP_014116162.1, WP_014116200.1, WP_014118069.1, WP_014118924.1, WP_014117712.1, WP_014119210.1, WP_014118199.1, WP_014116044.1, WP_014116912.1, WP_014117043.1, WP_014117073.1, WP_014117078.1, WP_014117075.1, WP_014117009.1, WP_041615847.1

Subsystem: Alternate Carbon Metabolism